L-methionine biosynthesis via de novo pathway in Halodesulfurarchaeum formicicum

Class: Amino-acid biosynthesis. Proteins placed by automatic annotation (unreviewed entries).

Sub-pathway: L-homoserine from L-aspartate
Step 1 of 3: aspartate kinase (EC 2.7.2.4). Genes: lysC (HSR6_0006, A0A1D8S1I9)
  L-aspartate + ATP = 4-phospho-L-aspartate + ADP [RHEA:23776]

Sub-pathway: O-acetyl-L-homoserine from L-homoserine
Step 1 of 1: homoserine O-acetyltransferase (EC 2.3.1.31). Genes: metX (HSR6_2135, A0A1J1AEJ6)
  L-homoserine + acetyl-CoA = O-acetyl-L-homoserine + CoA [RHEA:13701]

Not placed at a step:
Other members. Genes: HSR6_1631 (A0A1D8S5V6)
